# Redox homeostasis > ascorbate-based redox regulation > ascorbate metabolism > L-gulose and D-gluconorate biosynthesis pathways

Organism: Zea mays
Source: MapMan bin assignment (MapMan store resource 537)

Redox homeostasis > ascorbate-based redox regulation > ascorbate metabolism > L-gulose and D-gluconorate biosynthesis pathways > L-gulono-1,4-lactone oxidase (GULLO) (18):
Zm00001d002472, Zm00001d053700, LOC103653136, Zm00001d033499, Zm00001d019416, Zm00001d006289, LOC103626089, Zm00001d046565, Zm00001d002838, Zm00001d015834, Zm00001d043657, LOC100501771, Zm00001d025283, LOC103640501, Zm00001d016626, LOC100286152, Zm00001d008701, Zm00001d034310

Identifier: 10.5.8.2
Parent bin: Redox homeostasis > ascorbate-based redox regulation > ascorbate metabolism
Child terms with annotated genes: Redox homeostasis > ascorbate-based redox regulation > ascorbate metabolism > L-gulose and D-gluconorate biosynthesis pathways > L-gulono-1,4-lactone oxidase (GULLO) (18)
